Organism: Anoxybacter fermentans DY22613, genome GCF_003991135.1 (Clostridia); 4 of 8 orthologous groups of one pathway present.

- PdxB, 4-phosphoerythronate dehydrogenase (COG1052; EC 1.1.1.290): BBF96_RS14245 (WP_127017770.1, 323 aa)
- dxs, Deoxyxylulose-5-phosphate synthase (COG1154; EC 2.2.1.7): BBF96_RS09125 (WP_127016860.1, 625 aa)
- SNZ1, Pyridoxal 5'-phosphate synthase subunit PdxS (COG0214; EC 4.3.3.6): BBF96_RS12665 (WP_127017504.1, 292 aa)
- SNZ2, Pyridoxal 5'-phosphate synthase subunit PdxT (glutamine amidotransferase) (COG0311; EC 4.3.3.6): BBF96_RS12670 (WP_127017505.1, 196 aa)
Not found in this genome: pdxA (COG1995), pdxJ (COG0854), pdxK (COG2240), pdxH (COG0259)

Pathway or system: Pyridoxal phosphate biosynthesis.
